Pyrimidine biosynthesis in Pontibacillus chungwhensis HN14

Genome GCF_030166655.1 (Bacilli); 9 of 10 orthologous groups present.

- PyrB, Asparta (COG0540; Hte carbamoyltransferase, catalytic subunit): QNI29_RS09620 (WP_231416283.1, 308 aa)
- AllB, Dihydroorotase (COG0044; EC 3.5.2.3): QNI29_RS09625 (WP_231416284.1, 429 aa)
  (S)-dihydroorotate + H2O = N-carbamoyl-L-aspartate + H(+)
- PyrD, Dihydroorotate dehydrogenase (COG0167; EC 1.3.5.2): QNI29_RS09645 (WP_231416288.1, 311 aa)
  (S)-dihydroorotate + a quinone = orotate + a quinol
- PyrE, Orotate phosphoribosyltransferase (COG0461; EC 2.4.2.10): QNI29_RS09655 (WP_231416290.1, 213 aa)
  orotidine 5'-phosphate + diphosphate = orotate + 5-phospho-alpha-D-ribose 1-diphosphate
- PyrF, Orotidine-5'-phosphate decarboxylase (COG0284; EC 4.1.1.23): QNI29_RS09650 (WP_231416289.1, 236 aa)
  orotidine 5'-phosphate + H(+) = UMP + CO2
- Adk, Adenylate kinase (COG0563; EC 2.7.4.3): QNI29_RS00835 (WP_231419816.1, 217 aa), QNI29_RS08675 (WP_231416081.1, 177 aa)
  AMP + ATP = 2 ADP
- PyrH, Uridylate kinase (COG0528; EC 2.7.4.22): QNI29_RS10120 (WP_231416373.1, 240 aa)
  UMP + ATP = UDP + ADP
- Ndk, Nucleoside diphosphate kinase (COG0105; EC 2.7.4.6): QNI29_RS11540 (WP_231416649.1, 148 aa)
  (1) a ribonucleoside 5'-diphosphate + ATP = a ribonucleoside 5'-triphosphate + ADP. (2) a 2'-deoxyribonucleoside 5'-diphosphate + ATP = a 2'-deoxyribonucleoside 5'-triphosphate + ADP
- PyrG, CTP synthase (UTP-ammonia lyase) (COG0504; EC 6.3.4.2): QNI29_RS19600 (WP_231417715.1, 532 aa)
  UTP + L-glutamine + ATP + H2O = CTP + L-glutamate + ADP + phosphate + 2 H(+)
Not found in this genome: PyrC (COG0418)
